Gut microbiome atlas model msp_1560: Pyruvate metabolism
Organism: unclassified Muribaculaceae (metagenomic species pangenome msp_1560)
10 reactions.
The model file names no subsystems; reactions are grouped by the subsystem or pathway that their identifiers have in BiGG, VMH, KEGG or MetaCyc, so a group may be only a fragment of its pathway.

reaction | equation | compartment | EC | gene rule | PMID
ATP:pyruvate,orthophosphate phosphotransferase | PPi + AMP + Phosphoenolpyruvate => ATP + Phosphate + Pyruvate + H+ | cytosol | 2.7.9.1 | - | -
(S)-Malate:NADP+ oxidoreductase(oxaloacetate-decarboxylating) | NAD + L-Malate <=> NADH + CO2 + Pyruvate | cytosol | 1.1.1.38, 1.1.1.39, 1.1.1.40, 4.1.1.3 | - | -
(S)-Malate:NADP+ oxidoreductase(oxaloacetate-decarboxylating) | NADP + L-Malate <=> NADPH + CO2 + Pyruvate | cytosol | 1.1.1.38, 1.1.1.39, 1.1.1.40, 4.1.1.3 | - | -
Oxaloacetate carboxy-lyase | Oxaloacetate + H+ => CO2 + Pyruvate | cytosol | 4.1.1.3 | - | -
Acetyl adenylate:CoA ligase (AMP-forming) | CoA + Acetyl adenylate => AMP + Acetyl-CoA | cytosol | 6.2.1.1 | - | -
Acetyl-CoA hydrolase | H2O + Acetyl-CoA => CoA + Acetate + H+ | cytosol | 3.1.2.1 | - | -
Acetate:CoA ligase (AMP-forming) | PPi + Acetyl adenylate => ATP + Acetate + H+ | cytosol | 6.2.1.1 | - | -
S-(2-Hydroxyacyl)glutathione hydrolase | H2O + (R)-S-Lactoylglutathione => GSH + H+ + D-Lactate | cytosol | 3.1.2.6 | - | -
NTP:pyruvate O2-phosphotransferase | Phosphoenolpyruvate + NDP => Pyruvate + NTP | cytosol | 2.7.1.40 | - | -
(R)-S-Lactoylglutathione methylglyoxal-lyase (isomerizing) | (R)-S-Lactoylglutathione => GSH + 2-Oxopropanal | cytosol | 4.4.1.5 | - | -